Organism: Alkalibacterium kapii. Proteins placed by automatic annotation (unreviewed entries).

Sub-pathway: CTP from cytidine
Step 1 of 3: uridine/cytidine kinase (EC 2.7.1.48). Genes: udk (AKA01nite_11160, A0A511ATH3)
  cytidine + ATP = CMP + ADP + H(+) [RHEA:24674]
  uridine + ATP = UMP + ADP + H(+) [RHEA:16825]

Pathway: CTP biosynthesis via salvage pathway (pyrimidine metabolism) in Alkalibacterium kapii.
